Pathway: Vancomycin resistance - Neobacillus oceani
KEGG pathway noce01502
Organism: Neobacillus oceani (Prokaryotes > Bacteria > Bacilli > Neobacillus)
Projected from a reference pathway through KEGG orthologs, so not all of it need apply to this organism.
Only part of this genome's gene assignments is listed here.
Class: Human Diseases > Drug resistance: antimicrobial

Vancomycin (VCM) is a glycopeptide antibiotic agent that inhibits the synthesis of peptidolgycan in the production of bacterial cell walls. It is active in most Gram-positive bacteria and acts by binding to the D-Ala-D-Ala C-terminus of pentapeptide, thus blocking the addition of subunits to the peptidoglycan backbone. The resistance to VCM was first described among enterococci in the late 1980s in Europe. Subsequently, vancomycin-resistant enteococci (VRE) have been observed in many countries. The genes encoding resistance are carried on plasmids that can tranfer themselves from cell to cell and on tranponsons that can jump from plamids to the chromosome. Up to now, at least six resistance operon types are characterized, namely VanA, VanB, VanC, VanD, VanE and VanG. The VanA and VanB operons are detected on plasmids or in the chromosome, whereas the rest are found in the chromosome. In addition, Streptomyces, which is non-pathogenic, non-glycopeptide-producing actinomycete, also shows high-level resistance to VCM. In Streptomyces, novel genes (vanK and vanJ) are characterized with no counterparts found in the resistance clusters of pathogenic bacteria. The expression of vancomycin resistance pathway is induced by the VanS-VanR two component system, and D-Ala-D-Lac or D-Ala-D-Ser dipsipeptides are formed in place of D-Ala-D-Ala dipeptide. Thus, VCM cannot bind to pentadepsipeptide[D-Lac] or pentadepsipeptide[D-Ser]. The D-Ala-D-Lac variation shows high levels of resistance to VCM, especially in VanA type, wheras the D-Ala-D-Ser variation shows low levels of resistance. The modified pepidoglycan can interact with cross-linking enzymes (PBPs), thus cell wall is successfully formed.

Genes:
* mraY (V1499_08930): phospho-N-acetylmuramoyl-pentapeptide-transferase [K01000; EC 2.7.8.13]
* V1499_10860: undecaprenyldiphospho-muramoylpentapeptide beta-N-acetylglucosaminyltransferase [K02563; EC 2.4.1.227]
